EMBL GEMs Streptomyces scabrisporus DSM 41855: Riboflavin metabolism
Organism: Streptomyces scabrisporus DSM 41855
3 reactions and 5 genes.
The model file names no subsystems; reactions are grouped by the subsystem or pathway that their identifiers have in BiGG, VMH, KEGG or MetaCyc, so a group may be only a fragment of its pathway.

1. ACP1 FMN (ACP1_FMN), EC 3.1.3.2
   FMN + H2O => Phosphate + Riboflavin  (cytosol)
   Genes: WP_020548350.1 or WP_063744979.1

2. GTP cyclohydrolase II (GTPCII)
   GTP + 3 H2O => Formate + 2 H+ + Diphosphate + 2 5 Diamino 6 hydroxy 4 5 phosphoribosylamino pyrimidine  (cytosol)
   Genes: WP_020549933.1 or WP_020550852.1

3. Diaminohydroxyphosphoribosylaminopyrimidine deaminase (DHPPDA)
   H+ + H2O + 2 5 Diamino 6 hydroxy 4 5 phosphoribosylamino pyrimidine => 5-Amino-6-(5'-phosphoribosylamino)uracil + Ammonium  (cytosol)
   Genes: WP_026218080.1

Genes: WP_020548350.1, WP_063744979.1, WP_026218080.1, WP_020549933.1, WP_020550852.1